MapMan bin: Nucleotide metabolism > pyrimidines > salvage pathway > uracil phosphoribosyltransferase (UPP)
Species: Panicum hallii
Database: MapMan bin assignment (PLAZA 5.0)
Identifier: 6.2.2.2
Parent bin: Nucleotide metabolism > pyrimidines > salvage pathway

Genes assigned to this bin (1):
- Pahal.3G255200
